Fructose and mannose metabolism - Delftia tsuruhatensis
KEGG pathway dts00051
Organism: Delftia tsuruhatensis (Prokaryotes > Bacteria > Betaproteobacteria > Delftia)
The steps and any description are KEGG's general ones. This genome's genes are matched to them by orthology.
Class: Metabolism > Carbohydrate metabolism

## GDP-Man biosynthesis, Fru-6P => GDP-Man (module M01000, complete in this genome)
1) D-Fructose 6-phosphate <=> D-Mannose 6-phosphate. D-Mannose 6-phosphate <=> D-Fructose 6-phosphate (R00772, EC 5.3.1.8). Catalysed by mannose-1-phosphate guanylyltransferase / mannose-6-phosphate isomerase: BI380_27060.
2) D-Mannose 6-phosphate <=> D-Mannose 1-phosphate (R01818, EC 5.4.2.8). Catalysed by phosphomannomutase: BI380_05825.
3) D-Mannose 1-phosphate => GDP-mannose. GTP + D-Mannose 1-phosphate <=> Diphosphate + GDP-mannose (R00885, EC 2.7.7.13). Catalysed by mannose-1-phosphate guanylyltransferase / mannose-6-phosphate isomerase: BI380_27060.

## Further reactions
- GDP-mannose => GDP-4-dehydro-6-deoxy-D-mannose. GDP-mannose <=> GDP-4-dehydro-6-deoxy-D-mannose + H2O (R00888, EC 4.2.1.47). Catalysed by GDPmannose 4,6-dehydratase: BI380_27065.
- D-Fructose => D-Fructose 6-phosphate. ATP + D-Fructose <=> ADP + D-Fructose 6-phosphate (R00760, EC 2.7.1.4). Catalysed by fructokinase: BI380_27155.
- D-Fructose 6-phosphate => D-Fructose 1,6-bisphosphate. ATP + D-Fructose 6-phosphate <=> ADP + D-Fructose 1,6-bisphosphate (R00756, EC 2.7.1.11). Catalysed by ATP-dependent phosphofructokinase / diphosphate-dependent phosphofructokinase: BI380_28990.
- D-Fructose 1,6-bisphosphate => D-Fructose 6-phosphate. D-Fructose 1,6-bisphosphate + H2O <=> D-Fructose 6-phosphate + Orthophosphate (R00762, EC 3.1.3.11). Catalysed by fructose-1,6-bisphosphatase I: BI380_02020.
- D-Fructose 6-phosphate <=> D-Fructose 1,6-bisphosphate. Diphosphate + D-Fructose 6-phosphate <=> Orthophosphate + D-Fructose 1,6-bisphosphate (R00764, EC 2.7.1.90). Catalysed by ATP-dependent phosphofructokinase / diphosphate-dependent phosphofructokinase: BI380_28990.
- D-Fructose 1,6-bisphosphate <=> D-Glyceraldehyde 3-phosphate. D-Fructose 1,6-bisphosphate <=> Glycerone phosphate + D-Glyceraldehyde 3-phosphate (R01068, EC 4.1.2.13). Catalysed by fructose-bisphosphate aldolase, class II: BI380_20020.
- D-Glyceraldehyde 3-phosphate <=> Glycerone phosphate (R01015, EC 5.3.1.1). Catalysed by triosephosphate isomerase (TIM): BI380_29355.
- D-Fructose 1-phosphate <=> Glycerone phosphate + D-Glyceraldehyde (R02568, EC 4.1.2.13). Catalysed by fructose-bisphosphate aldolase, class II: BI380_20020.
- D-Fructose 1-phosphate => D-Fructose 1,6-bisphosphate. ATP + D-Fructose 1-phosphate <=> ADP + D-Fructose 1,6-bisphosphate (R13203, EC 2.7.1.56). Catalysed by 1-phosphofructokinase: BI380_09955.
- D-Fructose => D-Fructose 1-phosphate. Protein N(pi)-phospho-L-histidine + D-Fructose <=> Protein histidine + D-Fructose 1-phosphate (R03232, EC 2.7.1.202). Catalysed by fructose PTS system EIIBC or EIIC component: BI380_09950.
- D-Mannose => D-Mannose 6-phosphate. Protein N(pi)-phospho-L-histidine + D-Mannose <=> Protein histidine + D-Mannose 6-phosphate (R02630, EC 2.7.1.191). Catalysed by mannose PTS system EIIA component: BI380_23990.
- L-Rhamnonate => 2-Dehydro-3-deoxy-L-rhamnonate. L-Rhamnonate <=> 2-Dehydro-3-deoxy-L-rhamnonate + H2O (R03774, EC 4.2.1.90). Catalysed by L-rhamnonate dehydratase: BI380_23340.
- 2,4-Diketo-3-deoxy-L-fuconate => (S)-Lactate. 2,4-Diketo-3-deoxy-L-fuconate + H2O <=> (S)-Lactate + Pyruvate (R10691, EC 3.7.1.26). Catalysed by 2,4-didehydro-3-deoxy-L-rhamnonate hydrolase: BI380_12640, BI380_14420.
- D-Allose 6-phosphate <=> D-Allulose 6-phosphate (R09030, EC 5.3.1.6). Catalysed by ribose 5-phosphate isomerase B: BI380_00810.
- L-Fucono-1,5-lactone => L-Fuconate. L-Fucono-1,5-lactone + H2O <=> L-Fuconate (R10689, EC 3.1.1.120). Catalysed by L-fucono-1,5-lactonase: BI380_12630.
- L-Fuconate => 2-Dehydro-3-deoxy-L-fuconate. L-Fuconate <=> 2-Dehydro-3-deoxy-L-fuconate + H2O (R03688, EC 4.2.1.68). Catalysed by L-fuconate dehydratase: BI380_12635.
- 2-Dehydro-3-deoxy-L-fuconate => 2,4-Diketo-3-deoxy-L-fuconate. 2-Dehydro-3-deoxy-L-fuconate + NAD+ <=> 2,4-Diketo-3-deoxy-L-fuconate + NADH + H+ (R10690, EC 1.1.1.434). Catalysed by 2-dehydro-3-deoxy-L-fuconate 4-dehydrogenase: BI380_12645.
- Mannitol <=> D-Fructose. Mannitol + NAD+ <=> D-Fructose + NADH + H+ (R00868, EC 1.1.1.11). Catalysed by D-arabinitol 4-dehydrogenase: BI380_27150.
- D-Mannitol 1-phosphate <=> Mannitol. D-Mannitol 1-phosphate + H2O <=> Mannitol + Orthophosphate (R02167, EC 3.1.3.22). Catalysed by mannitol-1-/sugar-/sorbitol-6-/2-deoxyglucose-6-phosphatase: BI380_30765.

## Modules complete in this genome
- GDP-Man biosynthesis, Fru-6P => GDP-Man (M01000)
